Organism: Rhodovulum steppense. Proteins placed by automatic annotation (unreviewed entries).

Sub-pathway: 3-deoxy-D-manno-octulosonate from D-ribulose 5-phosphate
Step 2 of 3: 3-deoxy-8-phosphooctulonate synthase (EC 2.5.1.55). Genes: kdsA (EV216_13712, A0A4R1YHE4)
  D-arabinose 5-phosphate + phosphoenolpyruvate + H2O = 3-deoxy-alpha-D-manno-2-octulosonate-8-phosphate + phosphate [RHEA:14053]

Pathway: 3-deoxy-D-manno-octulosonate biosynthesis (carbohydrate biosynthesis) in Rhodovulum steppense.
